Glycogen biosynthesis in Kushneria phyllosphaerae

Class: Glycan biosynthesis. Proteins placed by automatic annotation (unreviewed entries).

Member: starch synthase (EC 2.4.1.21). Genes: glgA (KSP9073_02343, A0A2R8CN61)
  [(1->4)-alpha-D-glucosyl](n) + ADP-alpha-D-glucose = [(1->4)-alpha-D-glucosyl](n+1) + ADP + H(+) [RHEA:18189]
Other members. Genes: glgB_2 (KSP9073_02352, A0A2R8CN32), glgB_1 (KSP9073_02344, A0A2R8CN40)
